Regulation of ornithine decarboxylase (ODC)

Organism: Canis familiaris
Source: Reactome R-CFA-350562; GO: polyamine biosynthetic process (GO:0006596)

Inferred computationally, by protein orthology, from the curated human pathway; names of forms and residue numbers follow that pathway's proteins.

Evidence (PubMed): 11265248, 16205122, 16459331, 10623564

Parent pathway: Metabolism of polyamines

Steps, following the curated links (steps without a link are placed after those that make their inputs):

Step 1. 26S proteosome degrades ODC holoenzyme complex
ODC:OAZ complex → OAZ
Compartment: cytosol
Catalyst: 26S proteasome, endopeptidase activity
Where:
  ODC:OAZ complex = complex of PXLP-K69-ODC1, OAZ
  PXLP-K69-ODC1: with N6-pyridoxal phosphate-L-lysine at 69
  OAZ = any of OAZ1, OAZ3
  26S proteasome = complex of 19S regulatory particle, 20S core particle
  19S regulatory particle = complex of 19S RP lid, 19S RP base
  19S RP lid = complex of 19S RP lid particle 2, PSMD8
  19S RP lid particle 2 = complex of 19S RP Lid Module 1, 19S RP lid particle 3
  19S RP Lid Module 1 = complex of PSMD7:PSMD12:PSMD13:PSMD14, PSMD11
  PSMD7:PSMD12:PSMD13:PSMD14 = complex of Ghost homologue of PSMD14, PSMD7, PSMD13, PSMD12
  19S RP lid particle 3 = complex of PSMD6, Ghost homologue of SEM1, PSMD3
  19S RP base = complex of PSMC2:PSMC1:PSMD2, PSMC4:PSMC5, PSMD1, ADRM1, PSMC3:PSMC6
  PSMC2:PSMC1:PSMD2 = complex of PSMD2, PSMC2:PSMC1
  PSMC2:PSMC1 = complex of PSMC2, Homologues of PSMC1
  Homologues of PSMC1 = any of PSMC1, A0A8I3P6M7
  PSMC4:PSMC5 = complex of PSMC5, PSMC4
  PSMC3:PSMC6 = complex of PSMC6, PSMC3
  20S core particle = complex of 2 20S CP inner ring, 2 20S CP outer ring
  20S CP inner ring = complex of PSMB7(44-277), PSMB1(29-241), PSMB3, PSMB6(35-239), Ghost homologue of PSMB4, PSMB5(60-263), PSMB2
  20S CP outer ring = complex of PSMA5, PSMA2, PSMA1, Homologues of PSMA6, PSMA7, PSMA4, PSMA3
  Homologues of PSMA6 = any of PSMA6 (LOC100686569), A0A8I3PJW0
Evidence (PubMed): 26443277, 12660156
Next: step 2

Step 2. Antizyme OAZ binds to Ornithine decarboxylase
PXLP-K69-ODC1 + OAZ → ODC:OAZ complex
Compartment: cytosol
Catalyst: OAZ, ornithine decarboxylase inhibitor activity
Inhibited by: AZIN1
Evidence (PubMed): 12359729, 16459331, 26443277, 17900240, 7811704, 12660156
Next: step 1

Step 3. NQO1 interaction with ODC
NQO1 + PXLP-K69-ODC1 → ODC:NQO1 complex
Compartment: cytosol
Where:
  ODC:NQO1 complex = complex of NQO1, PXLP-K69-ODC1
Evidence (PubMed): 15749015

Members (36): A0A8I3P6M7, A0A8I3PJW0, ADRM1, AZIN1, LOC100686569, NQO1, OAZ1, OAZ3, ODC1, PSMA1, PSMA2, PSMA3, PSMA4, PSMA5, PSMA7, PSMB1, PSMB2, PSMB3, PSMB5, PSMB6, PSMB7, PSMC1, PSMC2, PSMC3, PSMC4, PSMC5, PSMC6, PSMD1, PSMD11, PSMD12, PSMD13, PSMD2, PSMD3, PSMD6, PSMD7, PSMD8